# Chlorocyclohexane and chlorobenzene degradation - Marivirga arenosa
KEGG pathway marp00361
Organism: Marivirga arenosa (Prokaryotes > Bacteria > Bacteroidota > Marivirga)
Derived from the reference map by orthology, which does not show that the pathway is active here.
Only part of this genome's gene assignments is listed here.
Class: Metabolism > Xenobiotics biodegradation and metabolism

Reactions:
* 2,5-Dichloro-carboxymethylenebut-2-en-4-olide => 2,5-Dichloro-4-oxohex-2-enedioate. 2,5-Dichloro-carboxymethylenebut-2-en-4-olide + H2O <=> 2,5-Dichloro-4-oxohex-2-enedioate (R06835, EC 3.1.1.45). Catalysed by carboxymethylenebutenolidase: QYS47_32410.
* cis-2-Chloro-4-carboxymethylenebut-2-en-1,4-olide => 2-Chloromaleylacetate. cis-2-Chloro-4-carboxymethylenebut-2-en-1,4-olide + H2O <=> 2-Chloromaleylacetate (R05511, EC 3.1.1.45). Catalysed by carboxymethylenebutenolidase: QYS47_32410.
* trans-4-Carboxymethylenebut-2-en-4-olide => 2-Maleylacetate. trans-4-Carboxymethylenebut-2-en-4-olide + H2O <=> 2-Maleylacetate (R06838, EC 3.1.1.45). Catalysed by carboxymethylenebutenolidase: QYS47_32410.
* cis-4-Carboxymethylenebut-2-en-4-olide => 2-Maleylacetate. cis-4-Carboxymethylenebut-2-en-4-olide + H2O <=> 2-Maleylacetate (R03893, EC 3.1.1.45). Catalysed by carboxymethylenebutenolidase: QYS47_32410.
* Protoanemonin => cis-Acetylacrylate. Protoanemonin + H2O <=> cis-Acetylacrylate (R05510, EC 3.1.1.45). Catalysed by carboxymethylenebutenolidase: QYS47_32410.
* 2,3,5-Trichlorodienelactone => 2,3,5-Trichloromaleylacetate. 2,3,5-Trichlorodienelactone + H2O <=> 2,3,5-Trichloromaleylacetate (R09136, EC 3.1.1.45). Catalysed by carboxymethylenebutenolidase: QYS47_32410.
